Organism: Saccharopolyspora phatthalungensis. Proteins placed by automatic annotation (unreviewed entries).

Sub-pathway: S-adenosyl-L-methionine from L-methionine
Step 1 of 1: methionine adenosyltransferase (EC 2.5.1.6). Genes: metK (BJ970_000265, A0A840PZR3), metK (BJ970_005386, A0A840Q5R9)
  L-methionine + ATP + H2O = S-adenosyl-L-methionine + phosphate + diphosphate [RHEA:21080]

Pathway: S-adenosyl-L-methionine biosynthesis (amino-acid biosynthesis) in Saccharopolyspora phatthalungensis.
